Organism: Ictidomys tridecemlineatus. Proteins placed by automatic annotation (unreviewed entries).

Member: 4-hydroxybenzoate polyprenyltransferase (EC 2.5.1.39). Genes: Ubiad1 (I3NDN3)
  all-trans-decaprenyl diphosphate + 4-hydroxybenzoate = 4-hydroxy-3-(all-trans-decaprenyl)benzoate + diphosphate [RHEA:44564]
  menadiol + (2E,6E,10E)-geranylgeranyl diphosphate = menaquinol-4 + diphosphate [RHEA:74083]
Member: 2-methoxy-6-polyprenyl-1,4-benzoquinol methylase (EC 2.1.1.201). Genes: COQ5 (I3MJD6)
  2-methoxy-6-(all-trans-decaprenyl)benzene-1,4-diol + S-adenosyl-L-methionine = 5-methoxy-2-methyl-3-(all-trans-decaprenyl)benzene-1,4-diol + S-adenosyl-L-homocysteine + H(+) [RHEA:44764]
Member: 3-demethoxyubiquinol 3-hydroxylase (EC 1.14.99.60). Genes: COQ7 (I3M379)
  a 5-methoxy-2-methyl-3-(all-trans-polyprenyl)benzene-1,4-diol + AH2 + O2 = a 3-demethylubiquinol + A + H2O [RHEA:50908]
Member: polyprenyldihydroxybenzoate methyltransferase (EC 2.1.1.114); 3-demethylubiquinol 3-O-methyltransferase (EC 2.1.1.64). Genes: COQ3 (I3MRT0)
  a 3-demethylubiquinone + S-adenosyl-L-methionine = a ubiquinone + S-adenosyl-L-homocysteine [RHEA:81215]
  3,4-dihydroxy-5-(all-trans-decaprenyl)benzoate + S-adenosyl-L-methionine = 4-hydroxy-3-methoxy-5-(all-trans-decaprenyl)benzoate + S-adenosyl-L-homocysteine + H(+) [RHEA:44492]
  3-demethylubiquinol-10 + S-adenosyl-L-methionine = ubiquinol-10 + S-adenosyl-L-homocysteine + H(+) [RHEA:44412]
Member: 4-hydroxy-3-polyprenylbenzoate 5-hydroxylase (EC 1.14.15.45); 2-methoxy-6-polyprenylphenol 4-hydroxylase (EC 1.14.15.46). Genes: COQ6 (I3MRJ2)
  4-hydroxy-3-(all-trans-decaprenyl)benzoate + 2 reduced [2Fe-2S]-[ferredoxin] + O2 + 2 H(+) = 3,4-dihydroxy-5-(all-trans-decaprenyl)benzoate + 2 oxidized [2Fe-2S]-[ferredoxin] + H2O [RHEA:81259]
  2-methoxy-6-(all-trans-decaprenyl)phenol + 2 reduced [2Fe-2S]-[ferredoxin] + O2 + 2 H(+) = 2-methoxy-6-(all-trans-decaprenyl)benzene-1,4-diol + 2 oxidized [2Fe-2S]-[ferredoxin] + H2O [RHEA:81295]
Member: 4-hydroxy-3-methoxy-5-polyprenylbenzoate decarboxylase (EC 4.1.1.130). Genes: COQ4 (I3MAW9)
  4-hydroxy-3-methoxy-5-(all-trans-decaprenyl)benzoate + H(+) = 2-methoxy-6-(all-trans-decaprenyl)phenol + CO2 [RHEA:81275]
Member: 2-methoxy-6-polyprenylphenol 4-hydroxylase (EC 1.14.15.46); 4-hydroxy-3-polyprenylbenzoate 5-hydroxylase (EC 1.14.15.45). Genes: COQ6 (A0A287D0H8)
  2-methoxy-6-(all-trans-decaprenyl)phenol + 2 reduced [2Fe-2S]-[ferredoxin] + O2 + 2 H(+) = 2-methoxy-6-(all-trans-decaprenyl)benzene-1,4-diol + 2 oxidized [2Fe-2S]-[ferredoxin] + H2O [RHEA:81295]
  4-hydroxy-3-(all-trans-decaprenyl)benzoate + 2 reduced [2Fe-2S]-[ferredoxin] + O2 + 2 H(+) = 3,4-dihydroxy-5-(all-trans-decaprenyl)benzoate + 2 oxidized [2Fe-2S]-[ferredoxin] + H2O [RHEA:81259]
Other members. Genes: Coq9 (I3MP82), Coq8a (I3MPP6)

Pathway: ubiquinone biosynthesis (cofactor biosynthesis) in Ictidomys tridecemlineatus.
